Organism: Taibaiella soli. Proteins placed by automatic annotation (unreviewed entries).

Sub-pathway: isopentenyl diphosphate from 1-deoxy-D-xylulose 5-phosphate
Step 1 of 6: 1-deoxy-D-xylulose-5-phosphate reductoisomerase (EC 1.1.1.267). Genes: dxr (DN068_05405, A0A2W2BC40)
  2-C-methyl-D-erythritol 4-phosphate + NADP(+) = 1-deoxy-D-xylulose 5-phosphate + NADPH + H(+) [RHEA:13717]
Step 2 of 6: 2-C-methyl-D-erythritol 4-phosphate cytidylyltransferase (EC 2.7.7.60). Genes: ispD (DN068_16730, A0A2W2ADN7)
  2-C-methyl-D-erythritol 4-phosphate + CTP + H(+) = 4-CDP-2-C-methyl-D-erythritol + diphosphate [RHEA:13429]
Step 3 of 6: 4-(cytidine 5'-diphospho)-2-C-methyl-D-erythritol kinase (EC 2.7.1.148). Genes: ispE (DN068_14610, A0A2W2AAF7)
  4-CDP-2-C-methyl-D-erythritol + ATP = 4-CDP-2-C-methyl-D-erythritol 2-phosphate + ADP + H(+) [RHEA:18437]
Step 4 of 6: 2-C-methyl-D-erythritol 2,4-cyclodiphosphate synthase (EC 4.6.1.12). Genes: ispF (DN068_02570, A0A2W2ALS0)
  4-CDP-2-C-methyl-D-erythritol 2-phosphate = 2-C-methyl-D-erythritol 2,4-cyclic diphosphate + CMP [RHEA:23864]
Step 5 of 6: (E)-4-hydroxy-3-methylbut-2-enyl-diphosphate synthase (flavodoxin) (EC 1.17.7.3); (E)-4-hydroxy-3-methylbut-2-enyl-diphosphate synthase (ferredoxin) (EC 1.17.7.1). Genes: ispG (DN068_05935, A0A2W2ANF7)
  (2E)-4-hydroxy-3-methylbut-2-enyl diphosphate + oxidized [flavodoxin] + H2O + 2 H(+) = 2-C-methyl-D-erythritol 2,4-cyclic diphosphate + reduced [flavodoxin] [RHEA:43604]
  (2E)-4-hydroxy-3-methylbut-2-enyl diphosphate + 2 oxidized [2Fe-2S]-[ferredoxin] + H2O = 2-C-methyl-D-erythritol 2,4-cyclic diphosphate + 2 reduced [2Fe-2S]-[ferredoxin] + H(+) [RHEA:26119]

Pathway: isopentenyl diphosphate biosynthesis via DXP pathway (isoprenoid biosynthesis) in Taibaiella soli.
